L-tryptophan biosynthesis in Pseudomonas panipatensis

Class: Amino-acid biosynthesis. Proteins placed by automatic annotation (unreviewed entries).

Sub-pathway: L-tryptophan from chorismate
Step 1 of 5: anthranilate synthase (EC 4.1.3.27). Genes: trpE (SAMN05216272_107358, A0A1G8JFQ6)
  chorismate + L-glutamine = anthranilate + pyruvate + L-glutamate + H(+) [RHEA:21732]
Step 2 of 5: anthranilate phosphoribosyltransferase (EC 2.4.2.18). Genes: trpD (SAMN05216272_107360, A0A1G8JFX6)
  N-(5-phospho-beta-D-ribosyl)anthranilate + diphosphate = 5-phospho-alpha-D-ribose 1-diphosphate + anthranilate [RHEA:11768]
Step 3 of 5: phosphoribosylanthranilate isomerase (EC 5.3.1.24). Genes: trpF (SAMN05216272_101457, A0A1G8C9N0)
  N-(5-phospho-beta-D-ribosyl)anthranilate = 1-(2-carboxyphenylamino)-1-deoxy-D-ribulose 5-phosphate [RHEA:21540]
Step 4 of 5: indole-3-glycerol-phosphate synthase (EC 4.1.1.48). Genes: trpC (SAMN05216272_107361, A0A1G8JFK4)
  1-(2-carboxyphenylamino)-1-deoxy-D-ribulose 5-phosphate + H(+) = (1S,2R)-1-C-(indol-3-yl)glycerol 3-phosphate + CO2 + H2O [RHEA:23476]
Step 5 of 5: tryptophan synthase (EC 4.2.1.20). Genes: trpB (SAMN05216272_11264, A0A1G8LSH6), trpA (SAMN05216272_11263, A0A1G8LTX7)
  (1S,2R)-1-C-(indol-3-yl)glycerol 3-phosphate + L-serine = D-glyceraldehyde 3-phosphate + L-tryptophan + H2O [RHEA:10532]
